Organism: Juglans regia

Inferred computationally, by protein orthology, from the curated rice pathway; names of forms and residue numbers follow that pathway's proteins.

Steps:

1. Lipoxygenase
Inputs: LINA + O2
Outputs: 13-HPOD
Location: cytosol
Where:
  LINA = linoleic acid
  13-HPOD = 13(S)-HPODE

These steps make up the pathway: Divinyl ether biosynthesis II (13-LOX)
Plant Reactome R-JRE-1119566; GO: ether biosynthetic process (GO:1901503)

Parent pathway: Secondary metabolism